LPS lipid A biosynthesis in Salipaludibacillus keqinensis

Class: Bacterial outer membrane biogenesis. Proteins placed by automatic annotation (unreviewed entries).

Member: glucosamine-1-phosphate N-acetyltransferase (EC 2.3.1.157); UDP-N-acetylglucosamine diphosphorylase (EC 2.7.7.23). Genes: glmU (CR194_19645, A0A323TCF2)
  alpha-D-glucosamine 1-phosphate + acetyl-CoA = N-acetyl-alpha-D-glucosamine 1-phosphate + CoA + H(+) [RHEA:13725]
  N-acetyl-alpha-D-glucosamine 1-phosphate + UTP + H(+) = UDP-N-acetyl-alpha-D-glucosamine + diphosphate [RHEA:13509]
